Organism: Digitaria exilis
Source: MapMan bin assignment (PLAZA 5.0)

Genes assigned to this bin (2):
- Dexi1A01G0017990
- Dexi1B01G0016810

MapMan bin: Solute transport > carrier-mediated transport > DMT superfamily > NST-TPT group > nucleotide sugar transporter (ROCK)
Identifier: 24.2.1.1.9
Parent bin: Solute transport > carrier-mediated transport > DMT superfamily > NST-TPT group
